# Nicotinate and nicotinamide metabolism - Sporomusa silvacetica
KEGG pathway ssid00760
Organism: Sporomusa silvacetica (Prokaryotes > Bacteria > other Bacillota > Sporomusa)
Projected from a reference pathway through KEGG orthologs, so not all of it need apply to this organism.
Only part of this genome's gene assignments is listed here.
Class: Metabolism > Metabolism of cofactors and vitamins

## NAD biosynthesis, aspartate => quinolinate => NAD (module M00115, complete in this genome)
1. L-Aspartate => Iminoaspartate. L-Aspartate + Oxygen <=> Iminoaspartate + Hydrogen peroxide (R00481, EC 1.4.3.16). Catalysed by L-aspartate oxidase: nadB (SPSIL_050480).
2. Iminoaspartate => Quinolinate. Quinolinate + 2 H2O + Orthophosphate <=> Iminoaspartate + Glycerone phosphate (R04292, EC 2.5.1.72). Catalysed by quinolinate synthase: nadA (SPSIL_050490).
3. Quinolinate => Nicotinate D-ribonucleotide. Nicotinate D-ribonucleotide + Diphosphate + CO2 <=> Quinolinate + 5-Phospho-alpha-D-ribose 1-diphosphate (R03348, EC 2.4.2.19). Catalysed by nicotinate-nucleotide pyrophosphorylase (carboxylating): nadC (SPSIL_050470).
4. Nicotinate D-ribonucleotide <=> Deamino-NAD+. ATP + Nicotinate D-ribonucleotide <=> Diphosphate + Deamino-NAD+ (R03005, EC 2.7.7.18). Catalysed by nicotinate-nucleotide adenylyltransferase: nadD_1 (SPSIL_016160), nadD_2 (SPSIL_020320).
5. Deamino-NAD+ => NAD+. ATP + Deamino-NAD+ + L-Glutamine + H2O <=> AMP + Diphosphate + NAD+ + L-Glutamate (R00257, EC 6.3.5.1). Catalysed by NAD+ synthase (glutamine-hydrolysing): nadE (SPSIL_032540).

## Further reactions
* Nicotinate => 6-Hydroxynicotinate. Nicotinate + NADP+ + H2O <=> 6-Hydroxynicotinate + NADPH + H+ (R01720, EC 1.17.1.5). Catalysed by nicotinate dehydrogenase large molybdopterin subunit: ndhL (SPSIL_018490); nicotinate dehydrogenase medium molybdopterin subunit: ndhM (SPSIL_018500).
* 6-Oxo-1,4,5,6-tetrahydronicotinate => 2-Formylglutarate. 6-Oxo-1,4,5,6-tetrahydronicotinate + 2 H2O <=> 2-Formylglutarate + Ammonia (R07984, EC 3.5.2.18). Catalysed by enamidase: ena (SPSIL_018510).
* 2-Formylglutarate => (S)-2-(Hydroxymethyl)glutarate. 2-Formylglutarate + NADH + H+ <=> (S)-2-(Hydroxymethyl)glutarate + NAD+ (R07985, EC 1.1.1.291). Catalysed by 2-hydroxymethylglutarate dehydrogenase: hgd (SPSIL_018550).
* 2-Methyleneglutarate <=> Methylitaconate (R03908, EC 5.4.99.4). Catalysed by 2-methyleneglutarate mutase: mgm (SPSIL_018640).
* (2R,3S)-2,3-Dimethylmalate <=> Propanoate + Pyruvate (R01355, EC 4.1.3.32). Catalysed by 2,3-dimethylmalate lyase: dml (SPSIL_018670).
* Nicotinate D-ribonucleotide <=> Nicotinate. Nicotinate D-ribonucleotide + Diphosphate + ADP + Orthophosphate <=> Nicotinate + 5-Phospho-alpha-D-ribose 1-diphosphate + ATP + H2O + H+ (R01724, EC 6.3.4.21). Catalysed by nicotinate phosphoribosyltransferase: pncB1 (SPSIL_022850).
* Nicotinate D-ribonucleotide => Nicotinate D-ribonucleoside. Nicotinate D-ribonucleotide + H2O <=> Nicotinate D-ribonucleoside + Orthophosphate (R03346, EC 3.1.3.5). Catalysed by 5'/3'-nucleotidase: surE (SPSIL_025710); 5'-nucleotidase / UDP-sugar diphosphatase: mggB (SPSIL_020680).
* Deamino-NAD+ => Nicotinate D-ribonucleotide. Deamino-NAD+ + H2O <=> AMP + Nicotinate D-ribonucleotide (R03004, EC 3.6.1.22). Catalysed by NAD+ diphosphatase: nudC (SPSIL_010880).
* NAD+ => Nicotinamide D-ribonucleotide. NAD+ + H2O <=> AMP + Nicotinamide D-ribonucleotide (R00103, EC 3.6.1.22). Catalysed by NAD+ diphosphatase: nudC.
* Nicotinamide D-ribonucleotide <=> NAD+. ATP + Nicotinamide D-ribonucleotide <=> Diphosphate + NAD+ (R00137, EC 2.7.7.18). Catalysed by nicotinate-nucleotide adenylyltransferase: nadD_1, nadD_2.
* NAD+ => NADP+. ATP + NAD+ <=> ADP + NADP+ (R00104, EC 2.7.1.23). Catalysed by NAD+ kinase: nadK_1 (SPSIL_016180), nadK_2 (SPSIL_028160).
* Nicotinamide D-ribonucleotide => Nicotinamide-beta-riboside. Nicotinamide D-ribonucleotide + H2O <=> Nicotinamide-beta-riboside + Orthophosphate (R02323, EC 3.1.3.5). Catalysed by 5'/3'-nucleotidase: surE; 5'-nucleotidase / UDP-sugar diphosphatase: mggB.

## Modules complete in this genome
* NAD biosynthesis, aspartate => quinolinate => NAD (M00115)
